# Cytoskeleton organisation > microfilament network > actin-membrane compartment interaction > NET-type actin-membrane nexus protein families

Organism: Arabidopsis thaliana
Source: MapMan bin assignment (PLAZA 5.0)

Cytoskeleton organisation > microfilament network > actin-membrane compartment interaction > NET-type actin-membrane nexus protein families > actin-binding protein (NET1) (4):
NET1A, NET1B, NET1C, NET1D

Cytoskeleton organisation > microfilament network > actin-membrane compartment interaction > NET-type actin-membrane nexus protein families > actin-binding protein (NET2) (4):
- AT1G58215 (spindle pole body component 110)
- NET2B (Kinase interacting (KIP1-like) family protein)
- NET2C (Kinase interacting (KIP1-like) family protein)
- NET2D (Kinase interacting (KIP1-like) family protein)

Cytoskeleton organisation > microfilament network > actin-membrane compartment interaction > NET-type actin-membrane nexus protein families > actin-binding protein (NET3) (2):
NET3A, NET3C

Cytoskeleton organisation > microfilament network > actin-membrane compartment interaction > NET-type actin-membrane nexus protein families > actin-binding protein (NET4) (2):
- NET4A (Kinase interacting (KIP1-like) family protein)
- NET4B (Kinase interacting (KIP1-like) family protein)

Identifier: 20.2.5.1
Parent bin: Cytoskeleton organisation > microfilament network > actin-membrane compartment interaction
Child terms with annotated genes: Cytoskeleton organisation > microfilament network > actin-membrane compartment interaction > NET-type actin-membrane nexus protein families > actin-binding protein (NET1) (4); Cytoskeleton organisation > microfilament network > actin-membrane compartment interaction > NET-type actin-membrane nexus protein families > actin-binding protein (NET2) (4); Cytoskeleton organisation > microfilament network > actin-membrane compartment interaction > NET-type actin-membrane nexus protein families > actin-binding protein (NET3) (2); Cytoskeleton organisation > microfilament network > actin-membrane compartment interaction > NET-type actin-membrane nexus protein families > actin-binding protein (NET4) (2)
